NAD(+) biosynthesis in Brevibacterium casei S18

Class: Cofactor biosynthesis. Proteins placed by automatic annotation (unreviewed entries).

Sub-pathway: iminoaspartate from L-aspartate (oxidase route)
Step 1 of 1: L-aspartate oxidase (EC 1.4.3.16). Genes: C272_04070 (K9B4G9)
  L-aspartate + O2 = iminosuccinate + H2O2 [RHEA:25876]

Sub-pathway: nicotinate D-ribonucleotide from nicotinate
Step 1 of 1: nicotinate phosphoribosyltransferase (EC 6.3.4.21). Genes: C272_00025 (K9B5L7)
  5-phospho-alpha-D-ribose 1-diphosphate + nicotinate + ATP + H2O = nicotinate beta-D-ribonucleotide + ADP + phosphate + diphosphate [RHEA:36163]

Sub-pathway: quinolinate from L-kynurenine
Step 2 of 3: kynureninase (EC 3.7.1.3). Genes: kynU (C272_05489, K9AQP7)
  L-kynurenine + H2O = anthranilate + L-alanine + H(+) [RHEA:16813]
  3-hydroxy-L-kynurenine + H2O = 3-hydroxyanthranilate + L-alanine + H(+) [RHEA:25143]

Sub-pathway: quinolinate from iminoaspartate
Step 1 of 1: quinolinate synthase (EC 2.5.1.72). Genes: nadA (C272_04065, K9AMZ0)
  iminosuccinate + dihydroxyacetone phosphate = quinolinate + phosphate + 2 H2O + H(+) [RHEA:25888]

Sub-pathway: nicotinate D-ribonucleotide from quinolinate
Step 1 of 1: nicotinate-nucleotide diphosphorylase (carboxylating) (EC 2.4.2.19). Genes: C272_04075 (K9ARN2)
  nicotinate beta-D-ribonucleotide + CO2 + diphosphate = quinolinate + 5-phospho-alpha-D-ribose 1-diphosphate + 2 H(+) [RHEA:12733]

Sub-pathway: deamido-NAD(+) from nicotinate D-ribonucleotide
Step 1 of 1: nicotinate-nucleotide adenylyltransferase (EC 2.7.7.18). Genes: nadD (C272_02385, K9AU00)
  nicotinate beta-D-ribonucleotide + ATP + H(+) = deamido-NAD(+) + diphosphate [RHEA:22860]

Sub-pathway: NAD(+) from deamido-NAD(+) (ammonia route)
Step 1 of 1: NAD(+) synthase (EC 6.3.1.5). Genes: nadE (C272_06545, K9AZD1)
  deamido-NAD(+) + NH4(+) + ATP = AMP + diphosphate + NAD(+) + H(+) [RHEA:21188]
